Dimethylallyl diphosphate biosynthesis in Rotaria socialis

Class: Isoprenoid biosynthesis. Proteins placed by automatic annotation (unreviewed entries).

Sub-pathway: dimethylallyl diphosphate from isopentenyl diphosphate
Step 1 of 1: isopentenyl-diphosphate Delta-isomerase (EC 5.3.3.2). Genes: UJA718_LOCUS8598 (A0A818XKH0)
  isopentenyl diphosphate = dimethylallyl diphosphate [RHEA:23284]
